One subsystem of EMBL GEMs Rubrivivax gelatinosus IL144, a genome-scale metabolic model of Rubrivivax gelatinosus IL144: 36 reactions and 37 genes.
The model file names no subsystems; reactions are grouped by the subsystem or pathway that their identifiers have in BiGG, VMH, KEGG or MetaCyc, so a group may be only a fragment of its pathway.

- N2-Acetyl-L-ornithine + H2O → Acetate + Ornithine in the cytosol. Acetylornithine deacetylase (EC 3.5.1.16), encoded by WP_014427575.1.
- Carbamoyl phosphate + Ornithine ⇌ L-Citrulline + H+ + Phosphate in the cytosol. Ornithine carbamoyltransferase (EC 2.1.3.3), encoded by WP_014427543.1.
- L-Aspartate + ATP + L-Citrulline → AMP + N(omega)-(L-Arginino)succinate + H+ + Diphosphate in the cytosol. Argininosuccinate synthase (EC 6.3.4.5), encoded by WP_014427388.1.
- N(omega)-(L-Arginino)succinate ⇌ L-Arginine + Fumarate in the cytosol. Argininosuccinate lyase (EC 4.3.2.1), encoded by WP_014427388.1 or WP_014429846.1.
- L-Arginine + H+ → Agmatine + CO2 in the cytosol. Arginine decarboxylase (EC 4.1.1.19), encoded by WP_043785423.1.
- Agmatine + H2O → Putrescine + Urea in the cytosol. Agmatinase (EC 3.5.3.11), encoded by WP_014429960.1 or WP_043785374.1.
- 2-Oxoglutarate + Putrescine → 4-Aminobutanal + L-Glutamate in the cytosol. Putrescine Transaminase (EC 2.6.1.82), encoded by WP_014427344.1 or WP_014429351.1.
- Acetyl-CoA + L-Glutamate → N-Acetyl-L-glutamate + CoA + H+ in the cytosol. N-acetylglutamate synthase (EC 2.3.1.1), encoded by WP_014427269.1 or WP_014428900.1.
- N-Acetyl-L-glutamate + ATP → N-Acetyl-L-glutamyl 5-phosphate + ADP in the cytosol. Acetylglutamate kinase (EC 2.7.2.8), encoded by WP_014427241.1.
- N-Acetyl-L-glutamate 5-semialdehyde + NADP+ + Phosphate ⇌ N-Acetyl-L-glutamyl 5-phosphate + H+ + NADPH in the cytosol. N-acetyl-g-glutamyl-phosphate reductase (EC 1.2.1.38), encoded by WP_014426297.1.
- N2-Acetyl-L-ornithine + 2-Oxoglutarate ⇌ N-Acetyl-L-glutamate 5-semialdehyde + L-Glutamate in the cytosol. Acetylornithine transaminase (EC 2.6.1.11), encoded by WP_014427544.1 or WP_014429351.1 or WP_014429899.1.
- N-Acetyl-L-glutamate 5-semialdehyde + H2O → Acetate + L-Glutamate 5-semialdehyde in the cytosol. N-acetylornithine deacetylase, encoded by WP_014427575.1.
- L-Glutamate 5-semialdehyde → 1-Pyrroline-5-carboxylate + H+ + H2O in the cytosol. L-glutamate 5-semialdehyde dehydratase (spontaneous), spontaneous (no gene).
- 1-Pyrroline-5-carboxylate + 2 H2O + NAD+ → L-Glutamate + H+ + NADH in the cytosol. 1-pyrroline-5-carboxylate dehydrogenase (EC 1.5.1.12), encoded by WP_014426320.1.
- ATP + L-Glutamate → ADP + L-Glutamate 5-phosphate in the cytosol. Glutamate 5-kinase (EC 2.7.2.11), encoded by WP_014430437.1.
- L-Glutamate 5-phosphate + H+ + NADPH → L-Glutamate 5-semialdehyde + NADP+ + Phosphate in the cytosol. Glutamate-5-semialdehyde dehydrogenase (EC 1.2.1.41), encoded by WP_043784377.1.
- L-Glutamate + 2-keto-4-methylthiobutyrate → 2-Oxoglutarate + L-Methionine in the cytosol. 2-keto-4-methylthiobutyrate transamination (EC 2.6.1.5, 2.6.1.57), encoded by WP_014426411.1 or WP_014427026.1 or WP_014427747.1.
- 4-Aminobutanoate + 2-Oxoglutarate → L-Glutamate + Succinic semialdehyde in the cytosol. 4-aminobutyrate transaminase (EC 2.6.1.19), encoded by WP_014427344.1 or WP_014427544.1 or WP_014429351.1 or WP_014429691.1.
- H2O + NAD+ + Succinic semialdehyde → 2 H+ + NADH + Succinate in the cytosol. Succinate-semialdehyde dehydrogenase (NAD) (EC 1.2.1.24), encoded by WP_014427679.1 or WP_014429696.1.
- H2O + NADP+ + Succinic semialdehyde → 2 H+ + NADPH + Succinate in the cytosol. Succinate-semialdehyde dehydrogenase (NADP) (EC 1.2.1.79), encoded by WP_014429696.1.
- 2-Oxoglutarate + Ornithine → L-Glutamate + L-Glutamate 5-semialdehyde in the cytosol. Ornithine transaminase (EC 2.6.1.13), encoded by WP_014427697.1 or WP_014429351.1.
- 1-Pyrroline-5-carboxylate + 2 H+ + NADPH → NADP+ + L-Proline in the cytosol. Pyrroline-5-carboxylate reductase (EC 1.5.1.2), encoded by WP_081528187.1.
- FAD + L-Proline → 1-Pyrroline-5-carboxylate + FADH2 + H+ in the cytosol. Proline dehydrogenase (EC 1.5.99.8), encoded by WP_014426320.1.
- S-Adenosylmethioninamine + Putrescine → 5-Methylthioadenosine + H+ + Spermidine in the cytosol. Spermidine synthase (EC 2.5.1.16), encoded by WP_014428458.1.
- 5-Methylthioadenosine + H2O → 5-Methylthio-D-ribose + Adenine in the cytosol. Methylthioadenosine nucleosidase (EC 3.2.2.9), encoded by WP_014429897.1.
- 5-Methylthioadenosine + Phosphate → Adenine + 5-Methylthio-5-deoxy-D-ribose 1-phosphate in the cytosol. 5  methylthioadenosine phosphorylase (EC 2.4.2.28), encoded by WP_014428839.1.
- 5-Methylthio-5-deoxy-D-ribose 1-phosphate ⇌ 5-Methylthio-5-deoxy-D-ribulose 1-phosphate in the cytosol. 5-methylthioribose-1-phosphate isomerase (EC 5.3.1.23), encoded by WP_014428838.1.
- 5-Methylthio-5-deoxy-D-ribulose 1-phosphate → H2O + 2,3-diketo-5-methylthio-1-phosphopentane in the cytosol. 5-Methylthio-5-deoxy-D-ribulose 1-phosphate dehydratase (EC 4.2.1.109), no gene assigned.
- 3 H2O + 2 NAD+ + 2,3-diketo-5-methylthio-1-phosphopentane → Formate + 4 H+ + 2 NADH + Phosphate + 2-keto-4-methylthiobutyrate in the cytosol. 2,3-diketo-5-methylthio-1-phosphopentane degradation reaction, no gene assigned.
- L-Arginine + Pyruvate ⇌ L-Alanine + 2-Oxoarginine in the cytosol. L Arginine pyruvate transaminase (EC 2.6.1.84), encoded by WP_014427760.1.
- H+ + 2-Oxoarginine → CO2 + 4-Guanidinobutanal in the cytosol. Oxoarginine decarboxylase (EC 4.1.1.75), no gene assigned.
- H2O + NAD+ + 4-Guanidinobutanal → 2 H+ + NADH + 4 Guanidinobutanoate in the cytosol. 4 Guanidinobutanoate (EC 1.2.1.54), encoded by WP_014428833.1.
- H2O + 4 Guanidinobutanoate → 4-Aminobutanoate + Urea in the cytosol. 4-Guanidinobutanoate amidinohydrolase (EC 3.5.3.7), no gene assigned.
- S-Adenosyl-L-methionine + H+ → S-Adenosylmethioninamine + CO2 in the cytosol. Adenosylmethionine decarboxylase (EC 4.1.1.50), no gene assigned.
- H2O + L-Prolinylglycine → Glycine + L-Proline in the cytosol. Aminopeptidase (pro-gly), encoded by WP_014428030.1 or WP_014428051.1 or WP_014429114.1.
- 2 ATP + L-Glutamine + H2O + Bicarbonate → 2 ADP + Carbamoyl phosphate + L-Glutamate + 2 H+ + Phosphate in the cytosol. Carbamoyl-phosphate synthase (glutamine-hydrolysing) (EC 6.3.5.5), encoded by WP_014429529.1 or WP_014429530.1 or (WP_014429529.1 and WP_014429530.1).

Genes: WP_014427344.1, WP_014427544.1, WP_014429351.1, WP_014429691.1, WP_014427241.1, WP_014427269.1, WP_014428900.1, WP_014427575.1, WP_014429899.1, WP_014429960.1, WP_043785374.1, WP_014426297.1, WP_014428030.1, WP_014428051.1, WP_014429114.1, WP_043785423.1, WP_014427388.1, WP_014429846.1, WP_014427760.1, WP_014429529.1, WP_014429530.1, WP_043784377.1, WP_014428833.1, WP_014430437.1, WP_014429897.1, WP_014428839.1, WP_014428838.1, WP_014427543.1, WP_014427697.1, WP_014426320.1, WP_081528187.1, WP_014428458.1, WP_014427679.1, WP_014429696.1, WP_014426411.1, WP_014427026.1, WP_014427747.1

Subsystem: Arginine and proline metabolism